# Lus10031652.g targets

Organism: Linum usitatissimum
Source: PlantRegMap
Method: promoter scan with the factor's binding motif, no further support

Genes with the motif in their promoter (1161):
Lus10002862.g, Lus10024662.g, Lus10034326.g, Lus10022924.g, Lus10008788.g, Lus10043156.g, Lus10015026.g, Lus10042000.g, Lus10036394.g, Lus10001499.g, Lus10000621.g, Lus10025673.g, Lus10025150.g, Lus10034138.g, Lus10027301.g, Lus10035152.g, Lus10007184.g, Lus10039180.g, Lus10037328.g, Lus10025775.g, Lus10038257.g, Lus10001086.g, Lus10015008.g, Lus10022974.g, Lus10010406.g,
Lus10011822.g, Lus10029859.g, Lus10000844.g, Lus10043253.g, Lus10031717.g, Lus10023973.g, Lus10028562.g, Lus10011967.g, Lus10010012.g, Lus10012888.g, Lus10039967.g, Lus10011382.g, Lus10006534.g, Lus10025243.g, Lus10026674.g, Lus10033702.g, Lus10017946.g, Lus10033743.g, Lus10037454.g, Lus10030262.g, Lus10021000.g, Lus10031752.g, Lus10012664.g, Lus10036757.g, Lus10036857.g,
Lus10012133.g, Lus10033973.g, Lus10006524.g, Lus10002573.g, Lus10024949.g, Lus10018144.g, Lus10033365.g, Lus10021319.g, Lus10010410.g, Lus10033565.g, Lus10006314.g, Lus10001224.g, Lus10031837.g, Lus10006639.g, Lus10040029.g, Lus10035642.g, Lus10039399.g, Lus10016647.g, Lus10013002.g, Lus10034276.g, Lus10031804.g, Lus10002598.g, Lus10027548.g, Lus10039700.g, Lus10041465.g,
Lus10030525.g, Lus10018759.g, Lus10034628.g, Lus10042481.g, Lus10027351.g, Lus10011907.g, Lus10029025.g, Lus10008242.g, Lus10036406.g, Lus10035426.g, Lus10028240.g, Lus10041846.g, Lus10012131.g, Lus10031926.g, Lus10018276.g, Lus10035088.g, Lus10031347.g, Lus10020150.g, Lus10007964.g, Lus10016480.g, Lus10027078.g, Lus10029220.g, Lus10017565.g, Lus10022871.g, Lus10000595.g,
Lus10005279.g, Lus10010460.g, Lus10018594.g, Lus10034019.g, Lus10019318.g, Lus10037242.g, Lus10028896.g, Lus10024984.g, Lus10009468.g, Lus10019778.g, Lus10022984.g, Lus10034270.g, Lus10036367.g, Lus10035282.g, Lus10002875.g, Lus10029011.g, Lus10006431.g, Lus10023852.g, Lus10023637.g, Lus10034815.g, Lus10003460.g, Lus10001085.g, Lus10033516.g, Lus10017894.g, Lus10008492.g,
Lus10043455.g, Lus10014164.g, Lus10025919.g, Lus10016837.g, Lus10035990.g, Lus10004925.g, Lus10004909.g, Lus10008085.g, Lus10030694.g, Lus10004040.g, Lus10020531.g, Lus10023362.g, Lus10037750.g, Lus10024199.g, Lus10030779.g, Lus10008789.g, Lus10029583.g, Lus10025486.g, Lus10040400.g, Lus10011980.g, Lus10017068.g, Lus10019258.g, Lus10010789.g, Lus10022040.g, Lus10032797.g,
Lus10011949.g, Lus10033593.g, Lus10040718.g, Lus10017107.g, Lus10036694.g, Lus10028272.g, Lus10001388.g, Lus10011150.g, Lus10015521.g, Lus10038008.g, Lus10021943.g, Lus10036783.g, Lus10005316.g, Lus10005118.g, Lus10023715.g, Lus10004971.g, Lus10001061.g, Lus10042187.g, Lus10012623.g, Lus10005151.g, Lus10014834.g, Lus10038779.g, Lus10038167.g, Lus10018364.g, Lus10017632.g,
Lus10030211.g, Lus10028748.g, Lus10039091.g, Lus10033131.g, Lus10035730.g, Lus10012538.g, Lus10025737.g, Lus10033748.g, Lus10008705.g, Lus10024004.g, Lus10013663.g, Lus10007058.g, Lus10007744.g, Lus10027619.g, Lus10023391.g, Lus10016645.g, Lus10022417.g, Lus10000872.g, Lus10035195.g, Lus10018423.g, Lus10018171.g, Lus10015525.g, Lus10017245.g, Lus10016650.g, Lus10029668.g,
Lus10025079.g, Lus10007709.g, Lus10014070.g, Lus10036683.g, Lus10003845.g, Lus10030289.g, Lus10027143.g, Lus10018676.g, Lus10015936.g, Lus10018677.g, Lus10017628.g, Lus10034515.g, Lus10010408.g, Lus10011602.g, Lus10006218.g, Lus10024364.g, Lus10016917.g, Lus10036286.g, Lus10037638.g, Lus10020270.g, Lus10036640.g, Lus10005591.g, Lus10019603.g, Lus10042369.g, Lus10011939.g,
Lus10038813.g, Lus10010770.g, Lus10012387.g, Lus10017608.g, Lus10023876.g, Lus10042077.g, Lus10035702.g, Lus10002090.g, Lus10019932.g, Lus10031637.g, Lus10011840.g, Lus10011189.g, Lus10017722.g, Lus10029359.g, Lus10022609.g, Lus10001448.g, Lus10037501.g, Lus10015274.g, Lus10002029.g, Lus10034257.g, Lus10021046.g, Lus10028881.g, Lus10012232.g, Lus10004270.g, Lus10042571.g,
Lus10033317.g, Lus10040015.g, Lus10018412.g, Lus10029169.g, Lus10006546.g, Lus10013327.g, Lus10034719.g, Lus10005692.g, Lus10008893.g, Lus10021708.g, Lus10020617.g, Lus10033647.g, Lus10003039.g, Lus10017247.g, Lus10024363.g, Lus10018201.g, Lus10035125.g, Lus10031519.g, Lus10016875.g, Lus10018866.g, Lus10005716.g, Lus10015313.g, Lus10027629.g, Lus10033725.g, Lus10039693.g,
Lus10022616.g, Lus10009716.g, Lus10035010.g, Lus10032185.g, Lus10019986.g, Lus10033420.g, Lus10008902.g, Lus10040467.g, Lus10016425.g, Lus10006774.g, Lus10011617.g, Lus10021188.g, Lus10017404.g, Lus10020183.g, Lus10024194.g, Lus10032168.g, Lus10010648.g, Lus10017399.g, Lus10010343.g, Lus10026485.g, Lus10018823.g, Lus10036450.g, Lus10027543.g, Lus10037220.g, Lus10033031.g,
Lus10015869.g, Lus10011574.g, Lus10002858.g, Lus10011564.g, Lus10005649.g, Lus10034699.g, Lus10000350.g, Lus10001663.g, Lus10012876.g, Lus10014286.g, Lus10014424.g, Lus10035749.g, Lus10025848.g, Lus10026653.g, Lus10025273.g, Lus10016045.g, Lus10017483.g, Lus10020499.g, Lus10008906.g, Lus10000262.g, Lus10036822.g, Lus10032377.g, Lus10003704.g, Lus10013214.g, Lus10001522.g,
Lus10043003.g, Lus10019279.g, Lus10025395.g, Lus10023077.g, Lus10030692.g, Lus10026094.g, Lus10036206.g, Lus10027909.g, Lus10036476.g, Lus10028085.g, Lus10001817.g, Lus10041958.g, Lus10023205.g, Lus10009979.g, Lus10036706.g, Lus10002694.g, Lus10007652.g, Lus10021847.g, Lus10004621.g, Lus10040634.g, Lus10000525.g, Lus10031948.g, Lus10018485.g, Lus10024804.g, Lus10024630.g,
Lus10022459.g, Lus10022730.g, Lus10019319.g, Lus10006091.g, Lus10038771.g, Lus10038333.g, Lus10003026.g, Lus10025514.g, Lus10003619.g, Lus10036540.g, Lus10001057.g, Lus10020580.g, Lus10037162.g, Lus10042180.g, Lus10021908.g, Lus10020785.g, Lus10017718.g, Lus10031085.g, Lus10009546.g, Lus10001311.g, Lus10007745.g, Lus10031596.g, Lus10010999.g, Lus10026502.g, Lus10016294.g,
Lus10004041.g, Lus10019996.g, Lus10010740.g, Lus10022808.g, Lus10030248.g, Lus10032640.g, Lus10036541.g, Lus10013446.g, Lus10006500.g, Lus10019807.g, Lus10029178.g, Lus10025092.g, Lus10020784.g, Lus10034693.g, Lus10012130.g, Lus10031415.g, Lus10024985.g, Lus10037761.g, Lus10026980.g, Lus10034590.g, Lus10007645.g, Lus10002562.g, Lus10020952.g, Lus10024640.g, Lus10008549.g,
Lus10032863.g, Lus10031308.g, Lus10020524.g, Lus10020878.g, Lus10003215.g, Lus10024248.g, Lus10006392.g, Lus10040049.g, Lus10034538.g, Lus10025186.g, Lus10007966.g, Lus10031047.g, Lus10009904.g, Lus10013118.g, Lus10030876.g, Lus10015022.g, Lus10034045.g, Lus10039080.g, Lus10024200.g, Lus10041149.g, Lus10035077.g, Lus10032409.g, Lus10036158.g, Lus10006012.g, Lus10024098.g,
Lus10040472.g, Lus10004077.g, Lus10025938.g, Lus10023572.g, Lus10004295.g, Lus10028661.g, Lus10028735.g, Lus10013940.g, Lus10005451.g, Lus10036674.g, Lus10035199.g, Lus10000875.g, Lus10038812.g, Lus10024107.g, Lus10014733.g, Lus10014319.g, Lus10018165.g, Lus10024706.g, Lus10033882.g, Lus10031306.g, Lus10010210.g, Lus10010010.g, Lus10000686.g, Lus10027364.g, Lus10031572.g,
Lus10034240.g, Lus10019952.g, Lus10020214.g, Lus10025149.g, Lus10015779.g, Lus10006854.g, Lus10003317.g, Lus10039856.g, Lus10037430.g, Lus10010203.g, Lus10033168.g, Lus10008274.g, Lus10003491.g, Lus10026490.g, Lus10041738.g, Lus10021004.g, Lus10021704.g, Lus10027009.g, Lus10012690.g, Lus10017127.g, Lus10014322.g, Lus10019845.g, Lus10027577.g, Lus10017741.g, Lus10028062.g,
Lus10028630.g, Lus10016306.g, Lus10029701.g, Lus10039939.g, Lus10009514.g, Lus10041066.g, Lus10028527.g, Lus10008521.g, Lus10006361.g, Lus10018466.g, Lus10032972.g, Lus10013186.g, Lus10020285.g, Lus10006504.g, Lus10014920.g, Lus10006105.g, Lus10040133.g, Lus10031080.g, Lus10008270.g, Lus10011792.g, Lus10007407.g, Lus10009602.g, Lus10008426.g, Lus10036464.g, Lus10027589.g,
Lus10021249.g, Lus10016659.g, Lus10033034.g, Lus10037779.g, Lus10025610.g, Lus10012909.g, Lus10001773.g, Lus10023214.g, Lus10018930.g, Lus10004232.g, Lus10029855.g, Lus10000087.g, Lus10020323.g, Lus10018536.g, Lus10015742.g, Lus10030994.g, Lus10037170.g, Lus10003871.g, Lus10034253.g, Lus10029574.g, Lus10000054.g, Lus10031864.g, Lus10041845.g, Lus10036693.g, Lus10031929.g,
Lus10000998.g, Lus10017408.g, Lus10042887.g, Lus10009751.g, Lus10001134.g, Lus10006570.g, Lus10004651.g, Lus10018405.g, Lus10013087.g, Lus10007239.g, Lus10030965.g, Lus10002013.g, Lus10036360.g, Lus10030531.g, Lus10039958.g, Lus10009726.g, Lus10003896.g, Lus10003332.g, Lus10039234.g, Lus10000342.g, Lus10019737.g, Lus10023710.g, Lus10030612.g, Lus10032971.g, Lus10018509.g,
Lus10042140.g, Lus10002427.g, Lus10001492.g, Lus10021380.g, Lus10024895.g, Lus10005181.g, Lus10018945.g, Lus10037883.g, Lus10030043.g, Lus10014706.g, Lus10002622.g, Lus10022750.g, Lus10034014.g, Lus10026030.g, Lus10012033.g, Lus10012034.g, Lus10010417.g, Lus10013593.g, Lus10015426.g, Lus10023772.g, Lus10033080.g, Lus10015424.g, Lus10030539.g, Lus10015845.g, Lus10035457.g,
Lus10003942.g, Lus10003878.g, Lus10011993.g, Lus10016068.g, Lus10029665.g, Lus10006478.g, Lus10015416.g, Lus10010298.g, Lus10016830.g, Lus10040343.g, Lus10018326.g, Lus10029385.g, Lus10026953.g, Lus10021710.g, Lus10037901.g, Lus10020537.g, Lus10017862.g, Lus10031422.g, Lus10023303.g, Lus10037458.g, Lus10028547.g, Lus10003914.g, Lus10020884.g, Lus10041951.g, Lus10014935.g,
Lus10011800.g, Lus10013149.g, Lus10027848.g, Lus10014206.g, Lus10021090.g, Lus10038928.g, Lus10038038.g, Lus10004549.g, Lus10004181.g, Lus10040123.g, Lus10001779.g, Lus10033499.g, Lus10004223.g, Lus10037536.g, Lus10036784.g, Lus10016912.g, Lus10024894.g, Lus10013092.g, Lus10001008.g, Lus10012290.g, Lus10032569.g, Lus10007586.g, Lus10009382.g, Lus10039550.g, Lus10026381.g,
Lus10031068.g, Lus10025992.g, Lus10028632.g, Lus10006991.g, Lus10037141.g, Lus10018553.g, Lus10021671.g, Lus10032538.g, Lus10033238.g, Lus10037864.g, Lus10018629.g, Lus10013068.g, Lus10040105.g, Lus10042998.g, Lus10023334.g, Lus10010722.g, Lus10019636.g, Lus10003270.g, Lus10015931.g, Lus10035255.g, Lus10039300.g, Lus10014937.g, Lus10010283.g, Lus10009308.g, Lus10039061.g,
Lus10025921.g, Lus10035283.g, Lus10027023.g, Lus10042611.g, Lus10025689.g, Lus10037023.g, Lus10033584.g, Lus10038273.g, Lus10033574.g, Lus10031087.g, Lus10010335.g, Lus10022168.g, Lus10027546.g, Lus10018074.g, Lus10008796.g, Lus10003183.g, Lus10012431.g, Lus10028469.g, Lus10007518.g, Lus10040428.g, Lus10022419.g, Lus10021515.g, Lus10042275.g, Lus10006581.g, Lus10040457.g,
Lus10002314.g, Lus10024542.g, Lus10005408.g, Lus10042702.g, Lus10023512.g, Lus10014368.g, Lus10028124.g, Lus10029429.g, Lus10041613.g, Lus10040706.g, Lus10017122.g, Lus10040040.g, Lus10029637.g, Lus10037448.g, Lus10034551.g, Lus10012132.g, Lus10020827.g, Lus10003624.g, Lus10010295.g, Lus10034560.g, Lus10000487.g, Lus10028314.g, Lus10012229.g, Lus10007602.g, Lus10018224.g,
Lus10029126.g, Lus10000498.g, Lus10009335.g, Lus10032810.g, Lus10017015.g, Lus10022731.g, Lus10021066.g, Lus10003866.g, Lus10001452.g, Lus10030686.g, Lus10030097.g, Lus10025630.g, Lus10030429.g, Lus10033742.g, Lus10036204.g, Lus10031309.g, Lus10025339.g, Lus10001432.g, Lus10007522.g, Lus10011787.g, Lus10035450.g, Lus10023368.g, Lus10025793.g, Lus10011364.g, Lus10036966.g,
Lus10012753.g, Lus10001294.g, Lus10002298.g, Lus10021832.g, Lus10012223.g, Lus10032932.g, Lus10025633.g, Lus10034885.g, Lus10028818.g, Lus10012683.g, Lus10013817.g, Lus10037863.g, Lus10022341.g, Lus10041326.g, Lus10005911.g, Lus10007955.g, Lus10007366.g, Lus10001920.g, Lus10042670.g, Lus10013296.g, Lus10024847.g, Lus10005925.g, Lus10032233.g, Lus10029860.g, Lus10013275.g,
Lus10036285.g, Lus10002030.g, Lus10020650.g, Lus10026047.g, Lus10018157.g, Lus10004099.g, Lus10038100.g, Lus10009629.g, Lus10014793.g, Lus10038343.g, Lus10024295.g, Lus10034232.g, Lus10022845.g, Lus10040807.g, Lus10033652.g, Lus10008562.g, Lus10020653.g, Lus10032799.g, Lus10009106.g, Lus10034322.g, Lus10040194.g, Lus10017341.g, Lus10010416.g, Lus10003245.g, Lus10037024.g,
Lus10017056.g, Lus10027720.g, Lus10043288.g, Lus10007495.g, Lus10026821.g, Lus10012123.g, Lus10034840.g, Lus10023733.g, Lus10028428.g, Lus10005536.g, Lus10003364.g, Lus10008465.g, Lus10000729.g, Lus10017678.g, Lus10002311.g, Lus10013717.g, Lus10041495.g, Lus10041487.g, Lus10002701.g, Lus10018921.g, Lus10023997.g, Lus10015985.g, Lus10040717.g, Lus10007244.g, Lus10034128.g,
Lus10001824.g, Lus10027480.g, Lus10008817.g, Lus10002104.g, Lus10025891.g, Lus10010869.g, Lus10033594.g, Lus10017792.g, Lus10020579.g, Lus10028689.g, Lus10025950.g, Lus10016996.g, Lus10034052.g, Lus10028081.g, Lus10022030.g, Lus10020687.g, Lus10026924.g, Lus10013166.g, Lus10031138.g, Lus10006927.g, Lus10002449.g, Lus10013844.g, Lus10038180.g, Lus10028800.g, Lus10008907.g,
Lus10025267.g, Lus10030182.g, Lus10026905.g, Lus10041158.g, Lus10033078.g, Lus10023667.g, Lus10010284.g, Lus10015337.g, Lus10019920.g, Lus10005489.g, Lus10023366.g, Lus10013312.g, Lus10001237.g, Lus10029745.g, Lus10002312.g, Lus10025829.g, Lus10025634.g, Lus10039189.g, Lus10014684.g, Lus10025441.g, Lus10016452.g, Lus10021064.g, Lus10009966.g, Lus10009119.g, Lus10022775.g,
Lus10017607.g, Lus10028972.g, Lus10036865.g, Lus10021238.g, Lus10015513.g, Lus10010407.g, Lus10029789.g, Lus10006722.g, Lus10012700.g, Lus10035090.g, Lus10026767.g, Lus10015600.g, Lus10023865.g, Lus10039332.g, Lus10001786.g, Lus10033935.g, Lus10010025.g, Lus10040401.g, Lus10005427.g, Lus10018508.g, Lus10012129.g, Lus10015700.g, Lus10034777.g, Lus10018622.g, Lus10006313.g,
Lus10039474.g, Lus10015827.g, Lus10043462.g, Lus10039441.g, Lus10039818.g, Lus10019298.g, Lus10027797.g, Lus10015439.g, Lus10025591.g, Lus10023335.g, Lus10018008.g, Lus10014971.g, Lus10039384.g, Lus10022997.g, Lus10024521.g, Lus10012907.g, Lus10008850.g, Lus10016453.g, Lus10021769.g, Lus10030025.g, Lus10040878.g, Lus10025274.g, Lus10037494.g, Lus10002469.g, Lus10003787.g,
Lus10014531.g, Lus10008097.g, Lus10005461.g, Lus10002195.g, Lus10016419.g, Lus10039190.g, Lus10038488.g, Lus10005234.g, Lus10021715.g, Lus10018512.g, Lus10023986.g, Lus10007530.g, Lus10023728.g, Lus10026338.g, Lus10024373.g, Lus10030279.g, Lus10018357.g, Lus10025098.g, Lus10037670.g, Lus10013941.g, Lus10036622.g, Lus10019399.g, Lus10005792.g, Lus10037211.g, Lus10042873.g,
Lus10016494.g, Lus10038399.g, Lus10025393.g, Lus10006349.g, Lus10039552.g, Lus10010895.g, Lus10037444.g, Lus10010409.g, Lus10023742.g, Lus10031535.g, Lus10029390.g, Lus10013513.g, Lus10000136.g, Lus10011109.g, Lus10030561.g, Lus10006195.g, Lus10004594.g, Lus10016058.g, Lus10041399.g, Lus10005090.g, Lus10016364.g, Lus10017422.g, Lus10000968.g, Lus10015188.g, Lus10002343.g,
Lus10040862.g, Lus10013488.g, Lus10008272.g, Lus10012134.g, Lus10031151.g, Lus10009611.g, Lus10012934.g, Lus10002273.g, Lus10021791.g, Lus10011712.g, Lus10035656.g, Lus10013396.g, Lus10010888.g, Lus10005520.g, Lus10033919.g, Lus10013726.g, Lus10035299.g, Lus10024848.g, Lus10020641.g, Lus10027152.g, Lus10009105.g, Lus10011641.g, Lus10036729.g, Lus10035470.g, Lus10040267.g,
Lus10022565.g, Lus10027031.g, Lus10007820.g, Lus10018935.g, Lus10030368.g, Lus10036797.g, Lus10025323.g, Lus10022839.g, Lus10024233.g, Lus10042828.g, Lus10035403.g, Lus10017318.g, Lus10012139.g, Lus10025538.g, Lus10041278.g, Lus10042067.g, Lus10023367.g, Lus10038798.g, Lus10037907.g, Lus10000386.g, Lus10008617.g, Lus10028016.g, Lus10033812.g, Lus10019397.g, Lus10004230.g,
Lus10039402.g, Lus10014226.g, Lus10008068.g, Lus10039998.g, Lus10022560.g, Lus10011567.g, Lus10017747.g, Lus10005135.g, Lus10039271.g, Lus10032275.g, Lus10016169.g, Lus10000983.g, Lus10009547.g, Lus10023846.g, Lus10035472.g, Lus10036717.g, Lus10018867.g, Lus10041993.g, Lus10035598.g, Lus10011732.g, Lus10007028.g, Lus10022935.g, Lus10024401.g, Lus10017061.g, Lus10003481.g,
Lus10035394.g, Lus10019250.g, Lus10021469.g, Lus10029636.g, Lus10006267.g, Lus10028752.g, Lus10040594.g, Lus10015691.g, Lus10017739.g, Lus10008464.g, Lus10010418.g, Lus10034564.g, Lus10026630.g, Lus10021049.g, Lus10034137.g, Lus10019846.g, Lus10028393.g, Lus10043141.g, Lus10029384.g, Lus10023583.g, Lus10030665.g, Lus10017503.g, Lus10023279.g, Lus10014214.g, Lus10006660.g,
Lus10019262.g, Lus10025631.g, Lus10018766.g, Lus10033030.g, Lus10019723.g, Lus10003966.g, Lus10022699.g, Lus10022381.g, Lus10011143.g, Lus10012140.g, Lus10042775.g, Lus10004226.g, Lus10005120.g, Lus10028225.g, Lus10003030.g, Lus10015622.g, Lus10015832.g, Lus10013035.g, Lus10029918.g, Lus10013189.g, Lus10026731.g, Lus10023868.g, Lus10001288.g, Lus10013956.g, Lus10002588.g,
Lus10035750.g, Lus10007603.g, Lus10042829.g, Lus10002617.g, Lus10024596.g, Lus10040635.g, Lus10018583.g, Lus10015434.g, Lus10004987.g, Lus10025844.g, Lus10005259.g, Lus10004889.g, Lus10000436.g, Lus10020690.g, Lus10026301.g, Lus10032137.g, Lus10015177.g, Lus10026085.g, Lus10039811.g, Lus10026425.g, Lus10031388.g, Lus10042102.g, Lus10038597.g, Lus10017988.g, Lus10019550.g,
Lus10026483.g, Lus10020814.g, Lus10036530.g, Lus10042261.g, Lus10034123.g, Lus10005226.g, Lus10035393.g, Lus10036790.g, Lus10011176.g, Lus10024165.g, Lus10041075.g, Lus10024324.g, Lus10009080.g, Lus10025089.g, Lus10014530.g, Lus10022864.g, Lus10025483.g, Lus10002789.g, Lus10007874.g, Lus10009643.g, Lus10000868.g, Lus10017905.g, Lus10001904.g, Lus10008069.g, Lus10021373.g,
Lus10042431.g, Lus10010918.g, Lus10020280.g, Lus10036967.g, Lus10031924.g, Lus10034252.g, Lus10027030.g, Lus10001954.g, Lus10042262.g, Lus10016884.g, Lus10028084.g, Lus10022882.g, Lus10027920.g, Lus10006713.g, Lus10005430.g, Lus10020820.g, Lus10004749.g, Lus10017244.g, Lus10041178.g, Lus10018879.g, Lus10004834.g, Lus10009858.g, Lus10038255.g, Lus10000625.g, Lus10021019.g,
Lus10025016.g, Lus10030045.g, Lus10038739.g, Lus10024595.g, Lus10008610.g, Lus10008772.g, Lus10003963.g, Lus10003190.g, Lus10004180.g, Lus10020868.g, Lus10006024.g
